A KEGG organism pathway
Organism: Haloquadratum walsbyi C23 (Prokaryotes > Archaea > Methanobacteriota > Haloquadratum)
Genes are placed on KEGG's reference pathway by orthology. The organism may not use every step.

Reaction sequence 1:
1. Phosphatidylethanolamine => Phosphatidyl-N-methylethanolamine. S-Adenosyl-L-methionine + Phosphatidylethanolamine <=> S-Adenosyl-L-homocysteine + Phosphatidyl-N-methylethanolamine (R02056, EC 2.1.1.17). Catalysed by phosphatidylethanolamine/phosphatidyl-N-methylethanolamine N-methyltransferase: Hqrw_2576.
2. Phosphatidyl-N-methylethanolamine => Phosphatidyl-N-dimethylethanolamine. S-Adenosyl-L-methionine + Phosphatidyl-N-methylethanolamine <=> S-Adenosyl-L-homocysteine + Phosphatidyl-N-dimethylethanolamine (R03424, EC 2.1.1.71). Catalysed by phosphatidylethanolamine/phosphatidyl-N-methylethanolamine N-methyltransferase: Hqrw_2576.
3. Phosphatidyl-N-dimethylethanolamine => Phosphatidylcholine. S-Adenosyl-L-methionine + Phosphatidyl-N-dimethylethanolamine <=> S-Adenosyl-L-homocysteine + Phosphatidylcholine (R01320, EC 2.1.1.71). Catalysed by phosphatidylethanolamine/phosphatidyl-N-methylethanolamine N-methyltransferase: Hqrw_2576.

Further reactions:
- Phosphatidylserine => Phosphatidylethanolamine. Phosphatidylserine <=> Phosphatidylethanolamine + CO2 (R02055, EC 4.1.1.65). Catalysed by phosphatidylserine decarboxylase: psd (Hqrw_3932).
- sn-Glycero-3-phosphocholine => sn-Glycerol 3-phosphate + Choline. sn-Glycero-3-phosphocholine + H2O <=> Choline + sn-Glycerol 3-phosphate (R01030, EC 3.1.4.46). Catalysed by glycerophosphoryl diester phosphodiesterase: glpQ1 (Hqrw_2318), glpQ2 (Hqrw_2641).
- Glycerone phosphate => sn-Glycerol 1-phosphate. sn-Glycerol 1-phosphate + NAD+ <=> Glycerone phosphate + NADH + H+ (R05679, EC 1.1.1.261). Catalysed by glycerol-1-phosphate dehydrogenase [NAD(P)+]: gldA (Hqrw_1664).
- sn-Glycerol 1-phosphate => 3-(O-Geranylgeranyl)-sn-glycerol 1-phosphate. Geranylgeranyl diphosphate + sn-Glycerol 1-phosphate <=> Diphosphate + 3-(O-Geranylgeranyl)-sn-glycerol 1-phosphate (R04158, EC 2.5.1.41). Catalysed by phosphoglycerol geranylgeranyltransferase: pcrB (Hqrw_1298).
- 3-(O-Geranylgeranyl)-sn-glycerol 1-phosphate => 2,3-Bis-(O-geranylgeranyl)-sn-glycerol 1-phosphate. Geranylgeranyl diphosphate + 3-(O-Geranylgeranyl)-sn-glycerol 1-phosphate <=> Diphosphate + 2,3-Bis-(O-geranylgeranyl)-sn-glycerol 1-phosphate (R04520, EC 2.5.1.42). Catalysed by geranylgeranylglycerol-phosphate geranylgeranyltransferase: ubiA2 (Hqrw_2024).
- 2,3-Bis-(O-geranylgeranyl)-sn-glycerol 1-phosphate => CDP-2,3-bis-(O-geranylgeranyl)-sn-glycerol. CTP + 2,3-Bis-(O-geranylgeranyl)-sn-glycerol 1-phosphate <=> Diphosphate + CDP-2,3-bis-(O-geranylgeranyl)-sn-glycerol (R08966, EC 2.7.7.67). Catalysed by CDP-2,3-bis-(O-geranylgeranyl)-sn-glycerol synthase: carS (Hqrw_3793).
- CDP-2,3-bis-(O-geranylgeranyl)-sn-glycerol => 2,3-Bis-(O-geranylgeranyl)-sn-glycero-1-phospho-L-serine. CDP-2,3-bis-(O-geranylgeranyl)-sn-glycerol + L-Serine <=> CMP + 2,3-Bis-(O-geranylgeranyl)-sn-glycero-1-phospho-L-serine (R10255, EC 2.7.8.38). Catalysed by archaetidylserine synthase: assA (Hqrw_2603).
- 2,3-Bis-(O-geranylgeranyl)-sn-glycerol 1-phosphate => 2,3-Bis-(O-phytanyl)-sn-glycerol 1-phosphate. 2,3-Bis-(O-phytanyl)-sn-glycerol 1-phosphate + 8 NAD+ <=> 2,3-Bis-(O-geranylgeranyl)-sn-glycerol 1-phosphate + 8 NADH + 8 H+ (R10325, EC 1.3.1.101). Catalysed by digeranylgeranylglycerophospholipid reductase: Hqrw_1635, Hqrw_3314.
- 2,3-Bis-(O-geranylgeranyl)-sn-glycerol 1-phosphate => 2,3-Bis-(O-phytanyl)-sn-glycerol 1-phosphate. 2,3-Bis-(O-phytanyl)-sn-glycerol 1-phosphate + 8 NADP+ <=> 2,3-Bis-(O-geranylgeranyl)-sn-glycerol 1-phosphate + 8 NADPH + 8 H+ (R10326, EC 1.3.1.101). Catalysed by digeranylgeranylglycerophospholipid reductase: Hqrw_1635, Hqrw_3314.
- 2,3-Bis-(O-geranylgeranyl)-sn-glycerol 1-phosphate => 2,3-Bis-(O-phytanyl)-sn-glycerol 1-phosphate. 2,3-Bis-(O-phytanyl)-sn-glycerol 1-phosphate + Acceptor <=> 2,3-Bis-(O-geranylgeranyl)-sn-glycerol 1-phosphate + Reduced acceptor (R10331, EC 1.3.7.11). Catalysed by digeranylgeranylglycerophospholipid reductase: Hqrw_1635, Hqrw_3314.
- Glycerone phosphate => sn-Glycerol 1-phosphate. sn-Glycerol 1-phosphate + NADP+ <=> Glycerone phosphate + NADPH + H+ (R05680, EC 1.1.1.261). Catalysed by glycerol-1-phosphate dehydrogenase [NAD(P)+]: gldA.
- sn-Glycerol 3-phosphate <=> Glycerone phosphate. sn-Glycerol 3-phosphate + FAD <=> Glycerone phosphate + FADH2 (R00848, EC 1.1.5.3). Catalysed by glycerol-3-phosphate dehydrogenase: glpA1 (Hqrw_1857), glpA2 (Hqrw_3006); glycerol-3-phosphate dehydrogenase subunit B: glpB (Hqrw_1858); glycerol-3-phosphate dehydrogenase subunit C: glpC (Hqrw_1859).
- sn-Glycero-3-phosphoethanolamine => Ethanolamine + sn-Glycerol 3-phosphate. sn-Glycero-3-phosphoethanolamine + H2O <=> Ethanolamine + sn-Glycerol 3-phosphate (R01470, EC 3.1.4.46). Catalysed by glycerophosphoryl diester phosphodiesterase: glpQ1, glpQ2.
- CDP-diacylglycerol => Phosphatidylglycerophosphate. CDP-diacylglycerol + sn-Glycerol 3-phosphate <=> CMP + Phosphatidylglycerophosphate (R01801, EC 2.7.8.5). Catalysed by CDP-diacylglycerol---glycerol-3-phosphate 3-phosphatidyltransferase: pgsA1 (Hqrw_1853).
- Phosphatidylglycerol => Cardiolipin. 2 Phosphatidylglycerol <=> Cardiolipin + Glycerol (R07390, EC 2.7.8.-). Catalysed by cardiolipin synthase A/B: Hqrw_1692.

This pathway is Glycerophospholipid metabolism - Haloquadratum walsbyi C23.
KEGG pathway hwc00564
Class: Metabolism > Lipid metabolism

Modules complete in this genome:
- Phosphatidylcholine (PC) biosynthesis, PE => PC (M00091)
